Pathway: Carbon fixation in photosynthetic organisms - Aurantiacibacter atlanticus
KEGG pathway ery00710
Organism: Aurantiacibacter atlanticus (Prokaryotes > Bacteria > Alphaproteobacteria > Aurantiacibacter)
Derived from the reference map by orthology, which does not show that the pathway is active here.
Class: Metabolism > Energy metabolism

[CAM (Crassulacean acid metabolism), dark (module M00168, complete in this genome)]
Step 1: Phosphoenolpyruvate + CO2 => Oxaloacetate. Orthophosphate + Oxaloacetate <=> H2O + Phosphoenolpyruvate + CO2 (R00345, EC 4.1.1.31). Catalysed by phosphoenolpyruvate carboxylase: CP97_04935.
Step 2: Oxaloacetate => (S)-Malate. (S)-Malate + NAD+ <=> Oxaloacetate + NADH + H+ (R00342, EC 1.1.1.37). Catalysed by malate dehydrogenase: CP97_07310.

[CAM (Crassulacean acid metabolism), light (module M00169, complete in this genome)]
Step 1: (S)-Malate <=> Pyruvate + CO2. (S)-Malate + NADP+ <=> Pyruvate + CO2 + NADPH + H+ (R00216, EC 1.1.1.40). Catalysed by malate dehydrogenase (oxaloacetate-decarboxylating)(NADP+): CP97_03050.
Step 2: Pyruvate => Phosphoenolpyruvate. ATP + Pyruvate + Orthophosphate <=> AMP + Phosphoenolpyruvate + Diphosphate (R00206, EC 2.7.9.1). Catalysed by pyruvate, orthophosphate dikinase: CP97_09845.

[Reductive pentose phosphate cycle (Calvin cycle) (module M00165, partly present)]
Step 1: CO2 + D-Ribulose 1,5-bisphosphate => 3-Phospho-D-glycerate. Reaction R00024. No gene is listed for this step.
Step 2: 3-Phospho-D-glycerate => 3-Phospho-D-glyceroyl phosphate. ATP + 3-Phospho-D-glycerate <=> ADP + 3-Phospho-D-glyceroyl phosphate (R01512, EC 2.7.2.3). Catalysed by phosphoglycerate kinase: CP97_08235.
Step 3: 3-Phospho-D-glyceroyl phosphate => D-Glyceraldehyde 3-phosphate. D-Glyceraldehyde 3-phosphate + Orthophosphate + NAD+ <=> 3-Phospho-D-glyceroyl phosphate + NADH + H+ (R01061, EC 1.2.1.12, 1.2.1.59). Catalysed by glyceraldehyde 3-phosphate dehydrogenase (phosphorylating): CP97_08230; glyceraldehyde-3-phosphate dehydrogenase (NAD(P)+) (phosphorylating): CP97_05610. Alternatively: D-Glyceraldehyde 3-phosphate + Orthophosphate + NADP+ <=> 3-Phospho-D-glyceroyl phosphate + NADPH + H+ (R01063, EC 1.2.1.59). Catalysed by glyceraldehyde-3-phosphate dehydrogenase (NAD(P)+) (phosphorylating): CP97_05610.
Step 4: D-Glyceraldehyde 3-phosphate <=> Glycerone phosphate (R01015, EC 5.3.1.1). Catalysed by triosephosphate isomerase (TIM): CP97_09670.
Step 5: D-Glyceraldehyde 3-phosphate + Glycerone phosphate => D-Fructose 1,6-bisphosphate. D-Fructose 1,6-bisphosphate <=> Glycerone phosphate + D-Glyceraldehyde 3-phosphate (R01068, EC 4.1.2.13). Catalysed by fructose-bisphosphate aldolase, class I: CP97_05755, CP97_08255.
Step 6: D-Fructose 1,6-bisphosphate => D-Fructose 6-phosphate. D-Fructose 1,6-bisphosphate + H2O <=> D-Fructose 6-phosphate + Orthophosphate (R00762, EC 3.1.3.11). Catalysed by fructose-1,6-bisphosphatase II / sedoheptulose-1,7-bisphosphatase: CP97_02735.
Step 7: D-Fructose 6-phosphate + D-Glyceraldehyde 3-phosphate <=> D-Erythrose 4-phosphate + D-Xylulose 5-phosphate (R01067, EC 2.2.1.1). Catalysed by transketolase: CP97_08225.
Step 8: D-Erythrose 4-phosphate + Glycerone phosphate => Sedoheptulose 1,7-bisphosphate. Sedoheptulose 1,7-bisphosphate <=> Glycerone phosphate + D-Erythrose 4-phosphate (R01829, EC 4.1.2.13). Catalysed by fructose-bisphosphate aldolase, class I: CP97_05755, CP97_08255.
Step 9: From the product of step 7: D-Erythrose 4-phosphate + D-Fructose 6-phosphate => Sedoheptulose 7-phosphate + D-Glyceraldehyde 3-phosphate. Sedoheptulose 7-phosphate + D-Glyceraldehyde 3-phosphate <=> D-Erythrose 4-phosphate + D-Fructose 6-phosphate (R08575, EC 2.2.1.2). Catalysed by transaldolase: CP97_00745.
Step 10: From the product of step 8: Sedoheptulose 1,7-bisphosphate => Sedoheptulose 7-phosphate. Sedoheptulose 1,7-bisphosphate + H2O <=> Sedoheptulose 7-phosphate + Orthophosphate (R01845, EC 3.1.3.11, 3.1.3.37). Catalysed by fructose-1,6-bisphosphatase II / sedoheptulose-1,7-bisphosphatase: CP97_02735.
Step 11: Sedoheptulose 7-phosphate + D-Glyceraldehyde 3-phosphate <=> D-Ribose 5-phosphate + D-Xylulose 5-phosphate (R01641, EC 2.2.1.1). Catalysed by transketolase: CP97_08225.
Step 12: D-Ribose 5-phosphate <=> D-Ribulose 5-phosphate (R01056, EC 5.3.1.6). Catalysed by ribose 5-phosphate isomerase B: CP97_10425.
Step 13: From the product of step 11: D-Xylulose 5-phosphate => D-Ribulose 5-phosphate. D-Ribulose 5-phosphate <=> D-Xylulose 5-phosphate (R01529, EC 5.1.3.1). Catalysed by ribulose-phosphate 3-epimerase: CP97_01675.
Step 14: D-Ribulose 5-phosphate => D-Ribulose 1,5-bisphosphate. Reaction R01523. No gene is listed for this step.

[Further reactions]
* Oxaloacetate => Phosphoenolpyruvate. ATP + Oxaloacetate <=> ADP + Phosphoenolpyruvate + CO2 (R00341, EC 4.1.1.49). Catalysed by phosphoenolpyruvate carboxykinase (ATP): CP97_11095.

[Modules complete in this genome]
* CAM (Crassulacean acid metabolism), dark (M00168)
* CAM (Crassulacean acid metabolism), light (M00169)
